EMBL GEMs Gillisia limnaea DSM 15749: Histidine metabolism
Organism: Gillisia limnaea DSM 15749
15 reactions and 14 genes.
The model file names no subsystems; reactions are grouped by the subsystem or pathway that their identifiers have in BiGG, VMH, KEGG or MetaCyc, so a group may be only a fragment of its pathway.

1. Allantoate amidinohydrolase  reversible (ALLTAHr), EC 3.5.3.4
   Allantoate + H2O ⇌ (-)-Ureidoglycolate + Urea  (cytosol)

2. Phosphoribosylpyrophosphate synthetase (PRPPS), EC 2.7.6.1
   ATP + Alpha-D-Ribose 5-phosphate ⇌ AMP + H+ + 5-Phospho-alpha-D-ribose 1-diphosphate  (cytosol)
   Genes: WP_040506617.1

3. ATP phosphoribosyltransferase (ATPPRT), EC 2.4.2.17
   ATP + 5-Phospho-alpha-D-ribose 1-diphosphate → Diphosphate + 1-(5-Phosphoribosyl)-ATP  (cytosol)
   Genes: WP_006987163.1

4. Phosphoribosyl-ATP pyrophosphatase (PRATPP), EC 3.6.1.31
   H2O + 1-(5-Phosphoribosyl)-ATP → H+ + Diphosphate + 1-(5-Phosphoribosyl)-AMP  (cytosol)
   Genes: WP_006987156.1 or WP_006987162.1

5. Phosphoribosyl-AMP cyclohydrolase (PRAMPC), EC 3.5.4.19
   H2O + 1-(5-Phosphoribosyl)-AMP → 1-(5-Phosphoribosyl)-5-[(5-phosphoribosylamino)methylideneamino]imidazole-4-carboxamide  (cytosol)
   Genes: WP_006987156.1 or WP_006987162.1

6. 1-(5-phosphoribosyl)-5-[(5-phosphoribosylamino)methylideneamino)imidazole-4-carboxamide isomerase (PRMICI), EC 5.3.1.16
   1-(5-Phosphoribosyl)-5-[(5-phosphoribosylamino)methylideneamino]imidazole-4-carboxamide ⇌ 5-[(5-phospho-1-deoxyribulos-1-ylamino)methylideneamino]-1-(5-phosphoribosyl)imidazole-4-carboxamide  (cytosol)
   Genes: WP_006987158.1

7. Imidazole-glycerol-3-phosphate synthase (IG3PS), EC 4.1.3.-
   L-Glutamine + 5-[(5-phospho-1-deoxyribulos-1-ylamino)methylideneamino]-1-(5-phosphoribosyl)imidazole-4-carboxamide → 5-Amino-1-(5-Phospho-D-ribosyl)imidazole-4-carboxamide + D-erythro-1-(Imidazol-4-yl)glycerol 3-phosphate + L-Glutamate + H+  (cytosol)
   Genes: WP_006987157.1

8. Imidazoleglycerol-phosphate dehydratase (IGPDH), EC 4.2.1.19
   D-erythro-1-(Imidazol-4-yl)glycerol 3-phosphate → H2O + 3-(Imidazol-4-yl)-2-oxopropyl phosphate  (cytosol)
   Genes: WP_006987160.1

9. Histidinol-phosphate transaminase (HSTPT), EC 2.6.1.9
   L-Glutamate + 3-(Imidazol-4-yl)-2-oxopropyl phosphate → 2-Oxoglutarate + L-Histidinol phosphate  (cytosol)
   Genes: WP_006987161.1

10. Histidinol-phosphatase (HISTP), EC 3.1.3.15
   H2O + L-Histidinol phosphate → L-Histidinol + Phosphate  (cytosol)
   Genes: WP_006987160.1

11. Histidinol dehydrogenase (HISTD), EC 1.1.1.23
   H2O + L-Histidinol + 2 Nicotinamide adenine dinucleotide → 3 H+ + L-Histidine + 2 Nicotinamide adenine dinucleotide - reduced  (cytosol)
   Genes: WP_006987162.1

12. Histidase r (HISDr), EC 4.3.1.3
   L-Histidine → Ammonium + Urocanate  (cytosol)
   Genes: WP_006987450.1 or WP_006990208.1

13. Urocanase (URCN), EC 4.2.1.49
   H2O + Urocanate → 4-Imidazolone-5-propanoate  (cytosol)
   Genes: WP_006990051.1

14. Imidazolonepropionase (IZPN), EC 3.5.2.7
   H2O + 4-Imidazolone-5-propanoate → H+ + N-Formimidoyl-L-glutamate  (cytosol)
   Genes: WP_006990112.1

15. Formimidoylglutamase (FGLU), EC 3.5.3.8
   H+ + H2O + N-Formimidoyl-L-glutamate → L-Glutamate + Formamide  (cytosol)
   Genes: WP_006989666.1 or WP_006990111.1

Genes: WP_006987163.1, WP_006989666.1, WP_006990111.1, WP_006987450.1, WP_006990208.1, WP_006987162.1, WP_006987160.1, WP_006987161.1, WP_006987157.1, WP_006990112.1, WP_006987156.1, WP_006987158.1, WP_040506617.1, WP_006990051.1